# Nucleocytoplasmic transport - Salinirubellus salinus
KEGG pathway ssai03013
Organism: Salinirubellus salinus (Prokaryotes > Archaea > Methanobacteriota > Salinirubellus)
The steps and any description are KEGG's general ones. This genome's genes are matched to them by orthology.
Class: Genetic Information Processing > Translation

## Genes
N0B31_10495: GTP-binding protein [K03231]
tuf (N0B31_13900): translation elongation factor EF-1 subunit alpha [K03231]
N0B31_15685: NMD3-related protein [K07562]
